Taurine and hypotaurine metabolism - Sesamum indicum (sesame)
KEGG pathway sind00430
Organism: Sesamum indicum (sesame) (Eukaryotes > Plants > Eudicots > Sesame family)
Genes are placed on KEGG's reference pathway by orthology. The organism may not use every step.
Class: Metabolism > Metabolism of other amino acids

Reactions
* L-Cysteate => Taurine. L-Cysteate <=> Taurine + CO2 (R01682, EC 4.1.1.15). Catalysed by glutamate decarboxylase: 105167783, 105168543, 105178200.
* Taurine => 5-L-Glutamyl-taurine. (5-L-Glutamyl)-peptide + Taurine <=> Peptide + 5-L-Glutamyl-taurine (R01687, EC 2.3.2.2). Catalysed by gamma-glutamyltranspeptidase / glutathione hydrolase / leukotriene-C4 hydrolase: 105157388, 105173574, 105157387, 105171242.
* 3-Sulfino-L-alanine => Hypotaurine. 3-Sulfino-L-alanine <=> Hypotaurine + CO2 (R02466, EC 4.1.1.15). Catalysed by glutamate decarboxylase: 105167783, 105168543, 105178200.
* Hypotaurine => Taurine. Hypotaurine + NADPH + H+ + Oxygen <=> Taurine + NADP+ + H2O (R12959, EC 1.8.1.-). Catalysed by dimethylaniline monooxygenase (N-oxide forming) / hypotaurine monooxygenase: 105162254, 105162256, 105162257, 105162008, 105173835, 105178729.

Compounds on the reference map, across all species
Pyruvate; Acetyl-CoA; L-Glutamate; 2-Oxoglutarate; Acetate; L-Alanine; Acetaldehyde; Sulfite; L-Cysteine; Acetyl phosphate; Taurine; L-Cysteate; Hypotaurine; Sulfoacetaldehyde; 3-Sulfino-L-alanine; Cysteamine; Taurocyamine; N-Phosphotaurocyamine; Taurocholate; 2-Hydroxyethanesulfonate; 5-L-Glutamyl-taurine; Aminoacetaldehyde; Sulfoacetate; Sulfoacetyl-CoA

Related pathways
* Cysteine and methionine metabolism; Cyanoamino acid metabolism; Glutathione metabolism; Pyruvate metabolism; Sulfur metabolism
